Pathway: nuclear factor kappa B signaling pathway
Species: Ictidomys tridecemlineatus
Database: Rat Genome Database Pathway Ontology annotations
Description: NF-kB signaling plays an essential role in the mammalian immune system. The classical/canonical pathway, downstream but not exclusively of tumor necrosis factor/receptor 1 signaling, is regarded as a paradigm of NF-kB signaling. The classical and the non-classical pathway downstream of a subset of Tnf receptor superfamily, share similar sets of core components, albeit in distinct ways. Collectively they regulate the expression of a vast array of genes.
Identifier: PW:0000499
Parent terms: is a transcription factor mediated signaling pathway; is a signaling pathway pertinent to immunity; is a transcription pathway via transcription factor mediated signaling
Evidence codes: ISO sequence orthology

Genes annotated directly (25):
- Btrc (beta-transducin repeat containing E3 ubiquitin protein ligase): ISO PMID:21135871
- Chuk (component of inhibitor of nuclear factor kappa B kinase complex): ISO from PID; ISO PMID:18267068
- Cul1 (cullin 1): ISO PMID:21135871
- Cyld (CYLD lysine 63 deubiquitinase): ISO from PID; ISO PMID:21119682
- Ikbkb (inhibitor of nuclear factor kappa B kinase subunit beta): ISO from PID; ISO PMID:18267068
- Ikbkg (inhibitor of nuclear factor kappa B kinase regulatory subunit gamma): ISO from PID; ISO PMID:18267068
- Irf1 (interferon regulatory factor 1): ISO PMID:15141302
- Map3k14 (mitogen-activated protein kinase kinase kinase 14): ISO from PID; ISO PMID:18267068
- Map3k7 (mitogen-activated protein kinase kinase kinase 7): ISO PMID:21135871
- Nfkb1 (nuclear factor kappa B subunit 1): ISO from PID; ISO PMID:18267068; ISO PMID:23975431
- Nfkb2 (nuclear factor kappa B subunit 2): ISO from PID; ISO PMID:18267068
- Nfkbia (NFKB inhibitor alpha): ISO from PID; ISO PMID:18267068
- Nfkbib (NFKB inhibitor beta): ISO PMID:18267068
- Nfkbie (NFKB inhibitor epsilon): ISO PMID:18267068
- Rbck1 (RANBP2-type and C3HC4-type zinc finger containing 1): ISO PMID:23085193
- Rbx1 (ring-box 1): ISO PMID:21135871
- Rel (REL proto-oncogene, NF-kB subunit): ISO from PID; ISO PMID:18267068
- Rela (RELA proto-oncogene, NF-kB subunit): ISO from PID; ISO PMID:18267068
- Relb (RELB proto-oncogene, NF-kB subunit): ISO from PID; ISO PMID:18267068
- Rnf31 (ring finger protein 31): ISO PMID:23085193
- Sharpin (SHANK associated RH domain interactor): ISO PMID:23085193
- Skp1 (S-phase kinase associated protein 1): ISO PMID:21135871
- Tab1 (TGF-beta activated kinase 1 (MAP3K7) binding protein 1): ISO PMID:21135871
- Tab2 (TGF-beta activated kinase 1 (MAP3K7) binding protein 2): ISO PMID:21135871
- Tab3 (TGF-beta activated kinase 1 (MAP3K7) binding protein 3): ISO PMID:21135871

Genes annotated directly: ISO from PID (27):
Atm, Csnk2b, Csnk2a1, Syk, Traf6, Src, Prkca, Tnfrsf1a, Pik3r1, Mapk14, Lck, Xpo1, LOC101958300, Tnfaip3, Pik3ca, Ripk2, Bcl3, Arrb2, Tnf, Ube2d3, Csnk2a2, Nod2, Ran, LOC101972385, Erc1,
Malt1, Bcl10
